EMBL GEMs Bacillus acidicola FJAT 2406: Starch and sucrose metabolism
Organism: Bacillus acidicola FJAT 2406
3 reactions and 4 genes.
The model file names no subsystems; reactions are grouped by the subsystem or pathway that their identifiers have in BiGG, VMH, KEGG or MetaCyc, so a group may be only a fragment of its pathway.

1. Beta-glucosidase (BGLA), EC 3.2.1.74
   H2O + Cellobiose -> 2 D-Glucose  (cytosol)
   Genes: WP_066268698.1

2. Beta-glucoside kinase (BGLK)
   ATP + H2O + Cellobiose -> ADP + D-Glucose 6-phosphate + D-Glucose + H+  (cytosol)
   Genes: WP_083953245.1

3. Alpha glucosidase (MALT), EC 3.2.1.20
   H2O + Maltose -> 2 D-Glucose  (cytosol)
   Genes: WP_066266696.1 or WP_066268825.1